AGORA2 Selenomonas flueggei ATCC 43531: Purine catabolism
Organism: Selenomonas flueggei ATCC 43531
7 reactions and 3 genes.

1. 5aizc decarboxylase (5AIZCDC), EC 4.1.1.21
   5-amino-1-(5-phospho-D-ribosyl)imidazole-4-carboxylate + H+ => 5-amino-1-(5-phospho-D-ribosyl)imidazole + CO2  (cytosol)
   Genes: (HMPREF0908_RS09655 and unknown gene) or HMPREF0908_RS09655

2. Purine-Nucleoside Phosphorylase (Deoxyadenosine) (PUNP2), EC 2.4.2.1
   2-deoxyadenosine + phosphate <=> 2-Deoxy-D-ribose 1-phosphate + Adenine  (cytosol)
   Genes: HMPREF0908_RS03135

3. Purine-Nucleoside Phosphorylase (Deoxyguanosine) (PUNP4), EC 2.4.2.1, 2.4.2.4
   Deoxyguanosine + phosphate <=> 2-Deoxy-D-ribose 1-phosphate + Guanine  (cytosol)
   Genes: HMPREF0908_RS03135

4. Purine-Nucleoside Phosphorylase (Deoxyinosine) (PUNP6), EC 2.4.2.1, 2.4.2.4
   Deoxyinosine + phosphate <=> 2-Deoxy-D-ribose 1-phosphate + Hypoxanthine  (cytosol)
   Genes: HMPREF0908_RS03135

5. Purine-Nucleoside Phosphorylase (Inosine) (PUNP5), EC 2.4.2.1, 2.4.2.15
   Inosine + phosphate <=> Hypoxanthine + alpha-D-Ribose 1-phosphate  (cytosol)
   Genes: HMPREF0908_RS03135

6. Purine-Nucleoside Phosphorylase (Guanosine) (PUNP3), EC 2.4.2.1, 2.4.2.15
   Guanosine + phosphate <=> Guanine + alpha-D-Ribose 1-phosphate  (cytosol)
   Genes: HMPREF0908_RS03135

7. Xanthine phosphoribosyltransferase, reversible (XPPTr), EC 2.4.2.22, 2.4.2.8
   Diphosphate + Xanthosine 5-phosphate <=> 5-Phospho-alpha-D-ribose 1-diphosphate + Xanthine  (cytosol)
   Genes: HMPREF0908_RS02175

Genes: HMPREF0908_RS09655, HMPREF0908_RS03135, HMPREF0908_RS02175